# Protein biosynthesis > organelle machinery > plastidial ribosome > large ribosomal subunit proteome > component psRPL15

Organism: Musa acuminata
Source: MapMan bin assignment (PLAZA 5.0)

Genes assigned to this bin (1):
- Ma01_g15830

Identifier: 17.7.2.1.13
Parent bin: Protein biosynthesis > organelle machinery > plastidial ribosome > large ribosomal subunit proteome
